Pathway: Arginine and proline metabolism - Pseudomonas brassicacearum subsp. brassicacearum NFM421
KEGG pathway pba00330
Organism: Pseudomonas brassicacearum subsp. brassicacearum NFM421 (Prokaryotes > Bacteria > other Gammaproteobacteria > Pseudomonas)
The steps and any description are KEGG's general ones. This genome's genes are matched to them by orthology.
Class: Metabolism > Amino acid metabolism

Arginine succinyltransferase pathway, arginine => glutamate (module M00879, complete in this genome)
(1) L-Arginine => N2-Succinyl-L-arginine. Succinyl-CoA + L-Arginine <=> CoA + N2-Succinyl-L-arginine (R00832, EC 2.3.1.109). Catalysed by arginine N-succinyltransferase: PSEBR_a1855, PSEBR_a1856, PSEBR_a4317, PSEBR_a4318.
(2) N2-Succinyl-L-arginine => N2-Succinyl-L-ornithine. N2-Succinyl-L-arginine + 2 H2O <=> N2-Succinyl-L-ornithine + CO2 + 2 Ammonia (R04189, EC 3.5.3.23). Catalysed by succinylarginine dihydrolase: PSEBR_a4315.
(3) N2-Succinyl-L-ornithine => N-Succinyl-L-glutamate 5-semialdehyde. N2-Succinyl-L-ornithine + 2-Oxoglutarate <=> N-Succinyl-L-glutamate 5-semialdehyde + L-Glutamate (R04217, EC 2.6.1.81). Catalysed by succinylornithine aminotransferase: PSEBR_a4319.
(4) N-Succinyl-L-glutamate 5-semialdehyde => N-Succinyl-L-glutamate. N-Succinyl-L-glutamate 5-semialdehyde + NAD+ + H2O <=> N-Succinyl-L-glutamate + NADH + H+ (R05049, EC 1.2.1.71). Catalysed by succinylglutamic semialdehyde dehydrogenase: PSEBR_a4316.
(5) N-Succinyl-L-glutamate => L-Glutamate. N-Succinyl-L-glutamate + H2O <=> L-Glutamate + Succinate (R00411, EC 3.5.1.96). Catalysed by succinylglutamate desuccinylase: PSEBR_a4313.

Proline biosynthesis, glutamate => proline (module M00015, complete in this genome)
(1) L-Glutamate => L-Glutamyl 5-phosphate. ATP + L-Glutamate <=> ADP + L-Glutamyl 5-phosphate (R00239, EC 2.7.2.11). Catalysed by glutamate 5-kinase: PSEBR_a4862.
(2) L-Glutamyl 5-phosphate => L-Glutamate 5-semialdehyde. L-Glutamate 5-semialdehyde + Orthophosphate + NADP+ <=> L-Glutamyl 5-phosphate + NADPH + H+ (R03313, EC 1.2.1.41). Catalysed by glutamate-5-semialdehyde dehydrogenase: PSEBR_a4968.
(3) L-Glutamate 5-semialdehyde <=> (S)-1-Pyrroline-5-carboxylate. L-Glutamate 5-semialdehyde <=> (S)-1-Pyrroline-5-carboxylate + H2O (R03314). Non-enzymatic.
(4) (S)-1-Pyrroline-5-carboxylate <=> L-Proline. L-Proline + NADP+ <=> (S)-1-Pyrroline-5-carboxylate + NADPH + H+ (R01251, EC 1.5.1.2). Catalysed by pyrroline-5-carboxylate reductase: PSEBR_c2g72, PSEBR_a5322.

Proline degradation, proline => glutamate (module M00970, complete in this genome)
(1) L-Proline => (S)-1-Pyrroline-5-carboxylate. L-Proline + Quinone <=> (S)-1-Pyrroline-5-carboxylate + Hydroquinone (R01253, EC 1.5.5.2). Catalysed by RHH-type transcriptional regulator, proline utilization regulon repressor / proline dehydrogenase / delta 1-pyrroline-5-carboxylate dehydrogenase: PSEBR_a473.
(2) (S)-1-Pyrroline-5-carboxylate <=> L-Glutamate 5-semialdehyde. L-Glutamate 5-semialdehyde <=> (S)-1-Pyrroline-5-carboxylate + H2O (R03314). Non-enzymatic.
(3) L-Glutamate 5-semialdehyde => L-Glutamate. L-Glutamate 5-semialdehyde + NADP+ + H2O <=> L-Glutamate + NADPH + H+ (R13148, EC 1.2.1.88). Catalysed by RHH-type transcriptional regulator, proline utilization regulon repressor / proline dehydrogenase / delta 1-pyrroline-5-carboxylate dehydrogenase: PSEBR_a473.

GABA biosynthesis, prokaryotes, putrescine => GABA (module M00136, partly present)
(1) Putrescine => gamma-L-Glutamylputrescine. Reaction R07414. No gene is listed for this step.
(2) gamma-L-Glutamylputrescine => gamma-Glutamyl-gamma-aminobutyraldehyde. gamma-L-Glutamylputrescine + H2O + Oxygen <=> gamma-Glutamyl-gamma-aminobutyraldehyde + Ammonia + Hydrogen peroxide (R07415, EC 1.4.3.-). Catalysed by gamma-glutamylputrescine oxidase: PSEBR_a2733, PSEBR_a3852, PSEBR_a5511, PSEBR_a2018.
(3) gamma-Glutamyl-gamma-aminobutyraldehyde => 4-(L-gamma-Glutamylamino)butanoate. gamma-Glutamyl-gamma-aminobutyraldehyde + NAD+ + H2O <=> 4-(L-gamma-Glutamylamino)butanoate + NADH + H+ (R07417, EC 1.2.1.99). Catalysed by 4-(gamma-glutamylamino)butanal dehydrogenase: PSEBR_a3610. Alternatively: gamma-Glutamyl-gamma-aminobutyraldehyde + NADP+ + H2O <=> 4-(L-gamma-Glutamylamino)butanoate + NADPH + H+ (R07418, EC 1.2.1.99). Catalysed by 4-(gamma-glutamylamino)butanal dehydrogenase: PSEBR_a3610.
(4) 4-(L-gamma-Glutamylamino)butanoate => 4-Aminobutanoate. Reaction R07419. No gene is listed for this step.

GABA biosynthesis, eukaryotes, putrescine => GABA (module M00135, partly present)
(1) Putrescine => N-Acetylputrescine. Reaction R01156. No gene is listed for this step.
(2) N-Acetylputrescine => N4-Acetylaminobutanal. N-Acetylputrescine + H2O + Oxygen <=> N4-Acetylaminobutanal + Ammonia + Hydrogen peroxide (R04025, EC 1.4.3.4). Catalysed by monoamine oxidase: PSEBR_a5290.
(3) N4-Acetylaminobutanal => 4-Acetamidobutanoate. N4-Acetylaminobutanal + NAD+ + H2O <=> 4-Acetamidobutanoate + NADH + H+ (R05050, EC 1.2.1.3). Catalysed by aldehyde dehydrogenase (NAD+): PSEBR_a3647, PSEBR_a2074, PSEBR_a3511, PSEBR_a2154.
(4) 4-Acetamidobutanoate => 4-Aminobutanoate. Reaction R01987. No gene is listed for this step.

Further reactions
- L-Arginine => Agmatine. L-Arginine <=> Agmatine + CO2 (R00566, EC 4.1.1.19). Catalysed by arginine decarboxylase: PSEBR_a641.
- (S)-1-Pyrroline-5-carboxylate <=> L-Proline. L-Proline + NAD+ <=> (S)-1-Pyrroline-5-carboxylate + NADH + H+ (R01248, EC 1.5.1.2). Catalysed by pyrroline-5-carboxylate reductase: PSEBR_c2g72, PSEBR_a5322.
- L-Ornithine => Putrescine. L-Ornithine <=> Putrescine + CO2 (R00670, EC 4.1.1.17). Catalysed by ornithine decarboxylase: PSEBR_a796.
- 4-Guanidinobutanamide => 4-Guanidinobutanoate. 4-Guanidinobutanamide + H2O <=> 4-Guanidinobutanoate + Ammonia (R03180, EC 3.5.1.4). Catalysed by amidase: PSEBR_a2721, PSEBR_a3685, PSEBR_a2499.
- 4-Guanidinobutanoate <=> 4-Aminobutanoate. 4-Guanidinobutanoate + H2O <=> 4-Aminobutanoate + Urea (R01990, EC 3.5.3.7). Catalysed by guanidinobutyrase: PSEBR_a1426.
- Octopine => L-Arginine. Octopine + H2O + Acceptor <=> L-Arginine + Pyruvate + Reduced acceptor (R12707). Catalysed by octopine oxidase subunit A: PSEBR_a2983; octopine oxidase subunit B: PSEBR_a2985.
- L-Arginine => 5-Guanidino-2-oxopentanoate. L-Arginine + Pyruvate <=> 5-Guanidino-2-oxopentanoate + L-Alanine (R08197, EC 2.6.1.84). Catalysed by arginine:pyruvate transaminase: PSEBR_a3399.
- 4-Guanidinobutanal => 4-Guanidinobutanoate. 4-Guanidinobutanal + NAD+ + H2O <=> 4-Guanidinobutanoate + NADH + H+ (R03177, EC 1.2.1.54). Catalysed by 4-guanidinobutyraldehyde dehydrogenase / NAD-dependent aldehyde dehydrogenase: PSEBR_a2310, PSEBR_a5516.
- Agmatine => N-Carbamoylputrescine. Agmatine + H2O <=> N-Carbamoylputrescine + Ammonia (R01416, EC 3.5.3.12). Catalysed by agmatine deiminase: PSEBR_a309.
- 4-Aminobutyraldehyde => 4-Aminobutanoate. 4-Aminobutyraldehyde + NADP+ + H2O <=> 4-Aminobutanoate + NADPH + H+ (R01986, EC 1.2.1.3). Catalysed by aldehyde dehydrogenase (NAD+): PSEBR_a3647, PSEBR_a2074, PSEBR_a3511, PSEBR_a2154.
- 4-Aminobutyraldehyde => 4-Aminobutanoate. 4-Aminobutyraldehyde + NAD+ + H2O <=> 4-Aminobutanoate + NADH + H+ (R02549, EC 1.2.1.19, 1.2.1.3, 1.2.1.-). Catalysed by aldehyde dehydrogenase (NAD+): PSEBR_a3647, PSEBR_a2074, PSEBR_a3511, PSEBR_a2154; aminobutyraldehyde dehydrogenase: PSEBR_a1008, PSEBR_a1013; 4-guanidinobutyraldehyde dehydrogenase / NAD-dependent aldehyde dehydrogenase: PSEBR_a2310, PSEBR_a5516.
- Putrescine => 4-Aminobutyraldehyde. Putrescine + Pyruvate <=> 4-Aminobutyraldehyde + L-Alanine (R08714, EC 2.6.1.113). Catalysed by putrescine---pyruvate transaminase: PSEBR_a5404, PSEBR_a2340.
- Carboxyspermidine => Spermidine. Carboxyspermidine <=> Spermidine + CO2 (R09081, EC 4.1.1.96). Catalysed by carboxynorspermidine decarboxylase: PSEBR_a2444.
- Creatinine => N-Methylhydantoin. Creatinine + H2O <=> N-Methylhydantoin + Ammonia (R02922, EC 3.5.4.21). Catalysed by cytosine/creatinine deaminase: PSEBR_a3897.
- L-Glutamate 5-semialdehyde => L-Glutamate. L-Glutamate 5-semialdehyde + NAD+ + H2O <=> L-Glutamate + NADH + H+ (R00245, EC 1.2.1.88). Catalysed by RHH-type transcriptional regulator, proline utilization regulon repressor / proline dehydrogenase / delta 1-pyrroline-5-carboxylate dehydrogenase: PSEBR_a473.
- (S)-1-Pyrroline-5-carboxylate => L-Glutamate. (S)-1-Pyrroline-5-carboxylate + NAD+ + 2 H2O <=> L-Glutamate + NADH + H+ (R00707, EC 1.2.1.88). Catalysed by RHH-type transcriptional regulator, proline utilization regulon repressor / proline dehydrogenase / delta 1-pyrroline-5-carboxylate dehydrogenase: PSEBR_a473.
- L-1-Pyrroline-3-hydroxy-5-carboxylate => Hydroxyproline. Hydroxyproline + NAD+ <=> L-1-Pyrroline-3-hydroxy-5-carboxylate + NADH + H+ (R03291, EC 1.5.1.2). Catalysed by pyrroline-5-carboxylate reductase: PSEBR_c2g72, PSEBR_a5322.
- L-1-Pyrroline-3-hydroxy-5-carboxylate => Hydroxyproline. Hydroxyproline + NADP+ <=> L-1-Pyrroline-3-hydroxy-5-carboxylate + NADPH + H+ (R03293, EC 1.5.1.2). Catalysed by pyrroline-5-carboxylate reductase: PSEBR_c2g72, PSEBR_a5322.
- L-4-Hydroxyglutamate semialdehyde => L-erythro-4-Hydroxyglutamate. L-erythro-4-Hydroxyglutamate + NADH + H+ <=> L-4-Hydroxyglutamate semialdehyde + NAD+ + H2O (R05051, EC 1.2.1.88). Catalysed by RHH-type transcriptional regulator, proline utilization regulon repressor / proline dehydrogenase / delta 1-pyrroline-5-carboxylate dehydrogenase: PSEBR_a473.
- L-erythro-4-Hydroxyglutamate => (4R)-4-Hydroxy-2-oxoglutarate. L-erythro-4-Hydroxyglutamate + 2-Oxoglutarate <=> (4R)-4-Hydroxy-2-oxoglutarate + L-Glutamate (R05052, EC 2.6.1.1). Catalysed by aspartate aminotransferase: PSEBR_a1448.
- L-1-Pyrroline-3-hydroxy-5-carboxylate => L-erythro-4-Hydroxyglutamate. L-1-Pyrroline-3-hydroxy-5-carboxylate + NAD+ + 2 H2O <=> L-erythro-4-Hydroxyglutamate + NADH + H+ (R04444, EC 1.2.1.88). Catalysed by RHH-type transcriptional regulator, proline utilization regulon repressor / proline dehydrogenase / delta 1-pyrroline-5-carboxylate dehydrogenase: PSEBR_a473.
- L-1-Pyrroline-3-hydroxy-5-carboxylate => L-erythro-4-Hydroxyglutamate. L-1-Pyrroline-3-hydroxy-5-carboxylate + NADP+ + 2 H2O <=> L-erythro-4-Hydroxyglutamate + NADPH + H+ (R04445, EC 1.2.1.88). Catalysed by RHH-type transcriptional regulator, proline utilization regulon repressor / proline dehydrogenase / delta 1-pyrroline-5-carboxylate dehydrogenase: PSEBR_a473.
- L-Ornithine <=> L-Proline. L-Ornithine <=> L-Proline + Ammonia (R00671, EC 4.3.1.12). Catalysed by ornithine cyclodeaminase: PSEBR_a2902.
- Peptide => L-Proline. Peptide + H2O <=> L-Proline + Peptide (R00135, EC 3.4.11.5). Catalysed by proline iminopeptidase: PSEBR_a389, PSEBR_a717.
- trans-3-Hydroxy-L-proline => 1-Pyrroline-2-carboxylate. trans-3-Hydroxy-L-proline <=> 1-Pyrroline-2-carboxylate + H2O (R04374, EC 4.2.1.77). Catalysed by trans-L-3-hydroxyproline dehydratase: PSEBR_a3206.
- Carboxynorspermidine => Norspermidine. Carboxynorspermidine <=> Norspermidine + CO2 (R09082, EC 4.1.1.96). Catalysed by carboxynorspermidine decarboxylase: PSEBR_a2444.
- cis-3-Hydroxy-L-proline => 1-Pyrroline-2-carboxylate. cis-3-Hydroxy-L-proline <=> 1-Pyrroline-2-carboxylate + H2O (R11625, EC 4.2.1.171). Catalysed by cis-L-3-hydroxyproline dehydratase: PSEBR_a3202.

Modules complete in this genome
- Proline biosynthesis, glutamate => proline (M00015)
- Arginine succinyltransferase pathway, arginine => glutamate (M00879)
- Proline degradation, proline => glutamate (M00970)
